Mannose type O-glycan biosynthesis - Microbacterium galbinum
KEGG pathway mgab00515
Organism: Microbacterium galbinum (Prokaryotes > Bacteria > Actinomycetota > Microbacterium)
Derived from the reference map by orthology, which does not show that the pathway is active here.
Only part of this genome's gene assignments is listed here.
Class: Metabolism > Glycan biosynthesis and metabolism

Reactions
* Dolichyl phosphate D-mannose + [Protein]-L-serine => (Man)1 (Ser/Thr)1. Dolichyl phosphate D-mannose + [Protein]-L-serine <=> Dolichyl phosphate + G13027 (R07620, EC 2.4.1.109). Catalysed by dolichyl-phosphate-mannose-protein mannosyltransferase: KV396_01430.
